Pathway: Non-homologous end-joining - Streptomyces hygroscopicus subsp. jinggangensis TL01
KEGG pathway sho03450
Organism: Streptomyces hygroscopicus subsp. jinggangensis TL01 (Prokaryotes > Bacteria > Actinomycetota > Streptomyces)
The steps and any description are KEGG's general ones. This genome's genes are matched to them by orthology.
Class: Genetic Information Processing > Replication and repair

Genes
* SHJGH_6179: Ku70/Ku80 protein [K10979]
* SHJGH_p1006: Ku70/Ku80 protein [K10979]
* SHJGH_1851: putative ATP-dependent DNA ligase [K01971; EC 6.5.1.1]
* SHJGH_6178: DNA ligase [K01971; EC 6.5.1.1]
* SHJGH_7216: hypothetical protein [K01971; EC 6.5.1.1]
